Glyoxylate cycle in Polysphondylium violaceum

Class: Carbohydrate metabolism. Proteins placed by automatic annotation (unreviewed entries).

Sub-pathway: (S)-malate from isocitrate
Step 2 of 2: malate synthase (EC 2.3.3.9). Genes: CYY_004458 (A0A8J4V0C4)
  glyoxylate + acetyl-CoA + H2O = (S)-malate + CoA + H(+) [RHEA:18181]
